7,8-dihydroneopterin triphosphate biosynthesis in Nocardioides glacieisoli

Class: Cofactor biosynthesis. Proteins placed by automatic annotation (unreviewed entries).

Sub-pathway: 7,8-dihydroneopterin triphosphate from GTP
Step 1 of 1: GTP cyclohydrolase I (EC 3.5.4.16). Genes: folE (EUA06_12850, A0A4Q2RSE9)
  GTP + H2O = 7,8-dihydroneopterin 3'-triphosphate + formate + H(+) [RHEA:17473]
